Organism: Elaeis guineensis
Source: MapMan bin assignment (PLAZA 5.0)

Ornithine aminotransferase (1):
p5.00_sc00026_p0045

MapMan bin: Amino acid metabolism > biosynthesis > glutamate family > glutamate-derived amino acids > proline > alternative pathway
Identifier: 4.1.1.1.4.2
Parent bin: Amino acid metabolism > biosynthesis > glutamate family > glutamate-derived amino acids > proline
Child terms with annotated genes: Amino acid metabolism > biosynthesis > glutamate family > glutamate-derived amino acids > proline > alternative pathway > ornithine aminotransferase (1)
